A KEGG organism pathway
Organism: Leptospirillum sp. Group II (Prokaryotes > Bacteria > Nitrospirota > Leptospirillum)
Projected from a reference pathway through KEGG orthologs, so not all of it need apply to this organism.

## Genes
* ABH19_07610: single-stranded DNA-specific exonuclease [K07462; EC 3.1.-.-]
* ABH19_02280: hypothetical protein [K03111]
* ABH19_05010: single-stranded DNA-binding protein [K03111]
* ABH19_00895: recombinase RecR [K06187]
* ABH19_08080: recombinase RecA [K03553]
* ABH19_01835: ATP-dependent DNA helicase RuvB [K03551; EC 5.6.2.4]
* ABH19_01845: crossover junction endodeoxyribonuclease RuvC [K01159; EC 3.1.21.10]
* ABH19_08275: ATP-dependent DNA helicase RecG [K03655; EC 5.6.2.4]
* ABH19_10945: hypothetical protein [K03582; EC 3.1.11.5]
* ABH19_10950: hypothetical protein [K03583; EC 3.1.11.5]
* ABH19_10940: hypothetical protein [K03581; EC 3.1.11.5]
* ABH19_00010: DNA polymerase III subunit beta [K02338; EC 2.7.7.7]
* ABH19_02715: hypothetical protein [K02340; EC 2.7.7.7]
* ABH19_11280: hypothetical protein [K02341; EC 2.7.7.7]
* ABH19_13410: hypothetical protein [K02342; EC 2.7.7.7]
* ABH19_12765: hypothetical protein [K04066; EC 5.6.2.4]

This pathway is Homologous recombination - Leptospirillum sp. Group II.
KEGG pathway leg03440
Class: Genetic Information Processing > Replication and repair
